Organism: Actinidia chinensis
Source: MapMan bin assignment (PLAZA 5.0)

Component ASH2 (3):
Actinidia11672 Actinidia16344 Actinidia23978

Component RBL (1):
Actinidia18370

Component WDR5 (3):
Actinidia11939, Actinidia36393, Actinidia09125

Auxiliary component S2Lb (1):
Actinidia22982

MapMan bin: Chromatin organisation > post-translational histone modification > histone lysine methylation > COMPASS histone trimethylation complex
Identifier: 12.3.3.1
Parent bin: Chromatin organisation > post-translational histone modification > histone lysine methylation
Child terms with annotated genes: Chromatin organisation > post-translational histone modification > histone lysine methylation > COMPASS histone trimethylation complex > component ASH2 (3); Chromatin organisation > post-translational histone modification > histone lysine methylation > COMPASS histone trimethylation complex > component RBL (1); Chromatin organisation > post-translational histone modification > histone lysine methylation > COMPASS histone trimethylation complex > component WDR5 (3); Chromatin organisation > post-translational histone modification > histone lysine methylation > COMPASS histone trimethylation complex > auxiliary component S2Lb (1)
